# B3glct
Organism: Mus musculus (translated from human by orthology)
Evidence: text mining, prediction, high-throughput screens or automatic expansion of pathway diagrams; not curated as such by hand
Identifier: Q8BHT6
Protein name: Beta-1,3-glucosyltransferase

Text-mined or predicted regulation:
Transcription factors without a cited paper, each regulates transcription of B3glct: Cebpa, E2f1, E2f4, Egr1, Ets1, Fos, Foxa1, Foxp1, Hnf4a, Stat1, Tfap2c [PAZAR, DoRothEA confidence D]; Ctcf [ENCODE-proximal, HOCOMOCO, JASPAR, PAZAR, DoRothEA confidence C]